Coenzyme A biosynthesis in Paraburkholderia phymatum STM815

Class: Cofactor biosynthesis. Proteins placed by automatic annotation (unreviewed entries).

Sub-pathway: CoA from (R)-pantothenate
Step 3 of 5: phosphopantothenoylcysteine decarboxylase (EC 4.1.1.36); phosphopantothenate--cysteine ligase (CTP) (EC 6.3.2.5). Genes: coaBC (Bphy_0572, B2JDY7)
  N-[(R)-4-phosphopantothenoyl]-L-cysteine + H(+) = (R)-4'-phosphopantetheine + CO2 [RHEA:16793]
  (R)-4'-phosphopantothenate + L-cysteine + CTP = N-[(R)-4-phosphopantothenoyl]-L-cysteine + CMP + diphosphate + H(+) [RHEA:19397]
Step 5 of 5: dephospho-CoA kinase (EC 2.7.1.24). Genes: coaE (Bphy_2658, B2JHE5)
  3'-dephospho-CoA + ATP = ADP + CoA + H(+) [RHEA:18245]
